Crp
Organism: Rattus norvegicus (translated from human by orthology)
Identifier: P48199
Protein name: C-reactive protein

Regulation collected from pathway and interaction resources:
A6ICN2 inhibits Crp [HINT, HPRD, InnateDB, IntAct, SIGNOR; PMID 10490997, 17293598, 17339482, 18786923, 19084272, 19680263, 19850925, 20042240, 28533443, 29374201, 17399790, 21930971, 26961257]
Il6 (Interleukin-6) activates Crp [InnateDB, Wang; PMID 14656210]
Lep (Leptin) activates Crp [HPRD, NetPath, Wang; PMID 16582918]
Signalling regulators without a cited paper, each inhibits Crp: A0A8J8XL70, Mapk3 [Wang]
Signalling regulators without a cited paper, each activates Crp: F3 [Wang]
Cebpb (CCAAT/enhancer-binding protein beta) induces transcription of Crp [DoRothEA-A, ExTRI, HTRI, HTRIdb, NTNU.Curated, TRRUST, DoRothEA confidence A; PMID 10880233, 11035101, 11160296, 12393563, 12667216, 14522018, 16116232, 17335903, 17513780, 18684932, 22750226, 23361365, 23955082]
Nfkb1 induces transcription of Crp [DoRothEA-A, ExTRI, HTRI, HTRIdb, TRRUST, DoRothEA confidence A; PMID 11035101, 11160296, 12393563, 12667216, 16116232, 17513780, 17704137, 18684932]
Rel induces transcription of Crp [DoRothEA-A, ExTRI, HTRI, HTRIdb, TRRUST, DoRothEA confidence A; PMID 11160296, 12667216, 14522018, 17335903, 18684932]
Rela induces transcription of Crp [ExTRI, NTNU.Curated, TRRUST, DoRothEA confidence D; PMID 12667216, 16116232, 17513780, 17704137]
Fos (Protein c-Fos) induces transcription of Crp [ExTRI, GEREDB, TRRUST, DoRothEA confidence D; PMID 18292576, 23955082]
Pou2f1 represses transcription of Crp [ExTRI, NTNU.Curated; PMID 16116232, 22750226]
Nr3c1 induces transcription of Crp [ExTRI, NTNU.Curated; PMID 19624831]
Ppara (Peroxisome proliferator-activated receptor alpha) represses transcription of Crp [ExTRI, GEREDB, NTNU.Curated; PMID 12393563]
Tbp induces transcription of Crp [ExTRI, TRRUST, DoRothEA confidence D; PMID 18684932]
Binding partners, no direction known: Cfhr2 [InnateDB, IntAct, LMPID; PMID 19084272, 20042240, 28533443]; Cfhr2l1 [HINT, IntAct; PMID 20042240, 28533443]; Crp [DIP, HINT, HPRD, IntAct, NetPath; PMID 16642000, 10368284, 12037301, 18786923, 19084272, 19680263, 19850925, 21360619, 25552313, 34975846, 36468184, 8599761, 265538, 16582918]; Fcn2 [InnateDB, SPIKE; PMID 19180241, 17581635]